Organism: Allium sativum
Source: MapMan bin assignment (PLAZA 5.0)

Genes assigned to this bin (5):
Asa2G01306 Asa2G01307 Asa1G01469 Asa3G02887 Asa1G04230

MapMan bin: Photosynthesis > photophosphorylation > chlororespiration > NADH dehydrogenase-like (NDH) complex > assembly and maintenance > assembly factor (CRR7)
Identifier: 1.1.8.1.6.6
Parent bin: Photosynthesis > photophosphorylation > chlororespiration > NADH dehydrogenase-like (NDH) complex > assembly and maintenance
